A KEGG organism pathway
Organism: Pseudomyrmex gracilis (graceful twig ant) (Eukaryotes > Animals > Insects > Hymenoptera)
Projected from a reference pathway through KEGG orthologs, so not all of it need apply to this organism.

Reactions
  Sulfate <=> Adenylyl sulfate. ATP + Sulfate <=> Diphosphate + Adenylyl sulfate (R00529, EC 2.7.7.4). Catalysed by 3'-phosphoadenosine 5'-phosphosulfate synthase: Papss (109859799), 109863630.
  Adenylyl sulfate => 3'-Phosphoadenylyl sulfate. ATP + Adenylyl sulfate <=> ADP + 3'-Phosphoadenylyl sulfate (R00509, EC 2.7.1.25). Catalysed by 3'-phosphoadenosine 5'-phosphosulfate synthase: Papss, 109863630.
  3'-Phosphoadenylyl sulfate => Adenylyl sulfate. 3'-Phosphoadenylyl sulfate + H2O <=> Adenylyl sulfate + Orthophosphate (R00508, EC 3.1.3.7). Catalysed by 3'(2'), 5'-bisphosphate nucleotidase: 109851936; Golgi-resident PAP phosphatase: 109855934.
  Sulfite => Sulfate. Sulfite + Oxygen + H2O <=> Sulfate + Hydrogen peroxide (R00533, EC 1.8.3.1). Catalysed by sulfite oxidase: shop (109856816).
  Hydrogen sulfide => S-Sulfanylglutathione. Hydrogen sulfide + Glutathione + Quinone <=> S-Sulfanylglutathione + Hydroquinone (R11929, EC 1.8.5.8). Catalysed by eukaryotic sulfide quinone oxidoreductase: Sqor (109855915).
  S-Sulfanylglutathione => Sulfite. S-Sulfanylglutathione + Oxygen + H2O <=> Glutathione + Sulfite (R08678, EC 1.13.11.18). Catalysed by sulfur dioxygenase: sprt (109852135), 109856824.
  Methanethiol => Hydrogen sulfide. Methanethiol + Oxygen + H2O <=> Hydrogen sulfide + Formaldehyde + Hydrogen peroxide (R01851, EC 1.8.3.4). Catalysed by methanethiol oxidase: 109860859.

This pathway is Sulfur metabolism - Pseudomyrmex gracilis (graceful twig ant).
KEGG pathway pgc00920
Class: Metabolism > Energy metabolism
